One subsystem of Path2Models BMID000000141763, a genome-scale metabolic model of Leishmania major strain Friedlin: 26 reactions and 48 genes.
The model assigns no subsystems; reactions are grouped by the KEGG pathway of their KEGG reaction, so a group may be only a fragment of its pathway. Arrows are two-way because the pipeline did not curate directions.

1. ATP:6-deoxy-L-galactose 1-phosphotransferase, EC 2.7.1.52
   H(+) + beta-L-fucose 1-phosphate(2-) + ADP ⇌ ATP + L-fucose  (intracellular)
   Genes: LMJF_16_0440 or LMJF_16_0480 or MetaCyc_G3IU_6402_MONOMER or MetaCyc_G3IU_6398_MONOMER

2. N-Acetyl-D-glucosamine 1-phosphate 1,6-phosphomutase, EC 5.4.2.3
   N-acetyl-D-glucosamine 6-phosphate ⇌ N-acetyl-alpha-D-glucosamine 1-phosphate(2-)  (intracellular)
   Genes: LMJF_07_0805 or MetaCyc_G3IU_7725_MONOMER

3. UTP:N-acetyl-alpha-D-glucosamine-1-phosphate uridylyltransferase, EC 2.7.7.23
   H(+) + diphosphate(3-) + UDP-N-acetyl-alpha-D-glucosamine(2-) ⇌ H(+) + UTP (3-) + N-acetyl-alpha-D-glucosamine 1-phosphate(2-)  (intracellular)
   Genes: LMJF_33_2520 or MetaCyc_G3IU_1844_MONOMER

4. UTP:alpha-D-glucose-1-phosphate uridylyltransferase, EC 2.7.7.9
   H(+) + diphosphate(3-) + UDP-D-glucose(2-) ⇌ H(+) + UTP (3-) + alpha-D-glucose 1-phosphate(2-)  (intracellular)
   Genes: LMJF_18_0990 or MetaCyc_G3IU_6013_MONOMER

5. alpha-D-Glucose 1-phosphate 1,6-phosphomutase, EC 5.4.2.10, 5.4.2.2, 5.4.2.5, 5.4.2.6, 5.4.2.8
   alpha-D-glucose 6-phosphate(2-) ⇌ alpha-D-glucose 1-phosphate(2-)  (intracellular)
   Genes: LMJF_21_0640 or LMJF_34_3780 or MetaCyc_G3IU_5514_MONOMER

6. UDP-glucose:alpha-D-galactose-1-phosphate uridylyltransferase, EC 2.7.7.12
   alpha-D-galactose 1-phosphate(2-) + UDP-D-glucose(2-) ⇌ alpha-D-glucose 1-phosphate(2-) + UDP-alpha-D-galactose  (intracellular)

7. UDP-glucose 4-epimerase, EC 5.1.3.2
   UDP-D-glucose(2-) ⇌ UDP-alpha-D-galactose  (intracellular)
   Genes: LMJF_33_2300 or MetaCyc_G3IU_1866_MONOMER

8. UTP:alpha-D-galactose-1-phosphate uridylyltransferase, EC 2.7.7.10
   H(+) + diphosphate(3-) + UDP-alpha-D-galactose ⇌ H(+) + UTP (3-) + alpha-D-galactose 1-phosphate(2-)  (intracellular)

9. N-Acetyl-D-glucosamine-6-phosphate amidohydrolase, EC 3.5.1.25
   H2O + N-acetyl-D-glucosamine 6-phosphate ⇌ acetate + 2-ammonio-2-deoxy-D-glucopyranose 6-phosphate(1-)  (intracellular)
   Genes: LMJF_36_0040 or LMJF_28_3005 or MetaCyc_G3IU_726_MONOMER

10. L-glutamine:D-fructose-6-phosphate isomerase (deaminating), EC 2.6.1.16
   L-glutamine zwitterion + beta-D-fructofuranose 6-phosphate(2-) ⇌ 2-ammonio-2-deoxy-D-glucopyranose 6-phosphate(1-) + L-glutamate  (intracellular)
   Genes: LMJF_06_0950 or LMJF_32_3260 or MetaCyc_G3IU_7851_MONOMER

11. D-glucosamine-6-phosphate aminohydrolase (ketol isomerizing), EC 3.5.99.6
   H2O + 2-ammonio-2-deoxy-D-glucopyranose 6-phosphate(1-) ⇌ NH4(+) + beta-D-fructofuranose 6-phosphate(2-)  (intracellular)
   Genes: LMJF_32_3260 or LMJF_06_0950 or MetaCyc_G3IU_2210_MONOMER

12. alpha-D-Glucose 6-phosphate ketol-isomerase, EC 5.3.1.9
   beta-D-fructofuranose 6-phosphate(2-) ⇌ alpha-D-glucose 6-phosphate(2-)  (intracellular)
   Genes: PGI [LMJF_12_0530] or MetaCyc_G3IU_7025_MONOMER

13. ATP:alpha-D-glucose 6-phosphotransferase, EC 2.7.1.1, 2.7.1.2
   H(+) + alpha-D-glucose 6-phosphate(2-) + ADP ⇌ ATP + alpha-D-glucose  (intracellular)
   Genes: LMJF_36_2320 or LMJF_21_0240 or LMJF_21_0250 or MetaCyc_G3IU_5554_MONOMER or MetaCyc_G3IU_5553_MONOMER

14. Polyphosphate:D-glucose 6-phosphotransferase, EC 2.7.1.63
   an oligophosphate + alpha-D-glucose ⇌ an oligophosphate + alpha-D-glucose 6-phosphate(2-)  (intracellular)
   Genes: LMJF_21_0240 or LMJF_21_0250 or LMJF_36_2320

15. ATP:D-fructose 6-phosphotransferase, EC 2.7.1.1, 2.7.1.4
   H(+) + ADP + beta-D-fructofuranose 6-phosphate(2-) ⇌ beta-D-fructofuranose + ATP  (intracellular)
   Genes: LMJF_21_0240 or LMJF_21_0250 or MetaCyc_G3IU_5553_MONOMER or MetaCyc_G3IU_5554_MONOMER

16. D-mannose-6-phosphate aldose-ketose-isomerase, EC 5.3.1.8
   beta-D-fructofuranose 6-phosphate(2-) ⇌ D-mannopyranose 6-phosphate(2-)  (intracellular)
   Genes: PMI [LMJF_32_1580] or MetaCyc_G3IU_2388_MONOMER

17. ATP:D-mannose 6-phosphotransferase, EC 2.7.1.1, 2.7.1.7
   H(+) + D-mannopyranose 6-phosphate(2-) + ADP ⇌ D-mannopyranose + ATP  (intracellular)
   Genes: LMJF_21_0240 or LMJF_21_0250 or MetaCyc_G3IU_5554_MONOMER or MetaCyc_G3IU_5553_MONOMER

18. Protein-N(pai)-phosphohistidine:sugar N(pai)-phosphotransferase, EC 2.7.1.69
   2 H(+) + D-mannopyranose 6-phosphate(2-) + Protein histidine ⇌ D-mannopyranose + Protein N(pi)-phospho-L-histidine  (intracellular)
   Genes: LMJF_21_0240 or LMJF_21_0250

19. D-mannose 6-phosphate 1,6-phosphomutase, EC 5.4.2.8
   alpha-D-mannose 1-phosphate(2-) ⇌ D-mannopyranose 6-phosphate(2-)  (intracellular)
   Genes: PMM [LMJF_36_1960] or MetaCyc_G3IU_1363_MONOMER or MetaCyc_G3IU_528_MONOMER

20. acetyl-CoA:D-glucosamine-6-phosphate N-acetyltransferase, EC 2.3.1.4
   H(+) + CoA + N-acetyl-D-glucosamine 6-phosphate ⇌ acetyl-CoA(4-) + 2-ammonio-2-deoxy-D-glucopyranose 6-phosphate(1-)  (intracellular)
   Genes: LMJF_28_3005 or LMJF_36_0040 or MetaCyc_G3IU_3584_MONOMER

21. ATP:D-glucosamine 6-phosphotransferase, EC 2.7.1.1, 2.7.1.59, 2.7.1.8
   H(+) + 2-ammonio-2-deoxy-D-glucopyranose 6-phosphate(1-) + ADP ⇌ ATP + 2-ammonio-2-deoxy-D-glucopyranose  (intracellular)
   Genes: LMJF_21_0240 or LMJF_21_0250

22. NADH:ferricytochrome-b5 oxidoreductase, EC 1.6.2.2
   2 ferrocytochrome b5 + NAD(+) ⇌ NADH(2-) + 2 ferricytochrome b5  (intracellular)
   Genes: LMJF_13_1060 or LMJF_15_0050 or LMJF_22_0770 or LMJF_22_0780 or MetaCyc_G3IU_7190_MONOMER or MetaCyc_G3IU_2306_MONOMER or MetaCyc_G3IU_5282_MONOMER or MetaCyc_G3IU_5281_MONOMER or MetaCyc_G3IU_6608_MONOMER or MetaCyc_G3IU_6834_MONOMER

23. GTP:beta-L-fucose-1-phosphate guanylyltransferase, EC 2.7.7.30
   H(+) + beta-L-fucose 1-phosphate(2-) + GTP ⇌ diphosphate(3-) + GDP-beta-L-fucose(2-)  (intracellular)

24. GTP:alpha-D-mannose-1-phosphate guanylyltransferase, EC 2.7.7.13
   H(+) + GTP + alpha-D-mannose 1-phosphate(2-) ⇌ diphosphate(3-) + GDP-alpha-D-mannose  (intracellular)
   Genes: GDPMP [LMJF_23_0110] or MetaCyc_G3IU_5166_MONOMER

25. GDP:D-mannose-1-phosphate guanylyltransferase, EC 2.7.7.22
   H(+) + GDP-alpha-D-mannose + phosphate ⇌ H(+) + GDP(2-) + alpha-D-mannose 1-phosphate(2-)  (intracellular)
   Genes: GDPMP [LMJF_23_0110]

26. UDP-glucose 4,6-hydro-lyase (UDP-4-dehydro-6-deoxy-D-glucose-forming), EC 4.2.1.76
   H2O + UDP-4-dehydro-6-deoxy-D-glucose(2-) ⇌ UDP-D-glucose(2-)  (intracellular)
   Genes: MetaCyc_G3IU_4263_MONOMER

Subsystem: Amino sugar and nucleotide sugar metabolism